Tetrahydrofolate interconversion in [Pantoea] beijingensis

Class: One-carbon metabolism. Proteins placed by automatic annotation (unreviewed entries).

Member: glycine hydroxymethyltransferase (EC 2.1.2.1). Genes: glyA (ED28_05355, A0A443IG02)
  (6R)-5,10-methylene-5,6,7,8-tetrahydrofolate + glycine + H2O = (6S)-5,6,7,8-tetrahydrofolate + L-serine [RHEA:15481]
Member: methylenetetrahydrofolate reductase (NADH) (EC 1.5.1.54); methylenetetrahydrofolate reductase [NAD(P)H] (EC 1.5.1.20). Genes: metF (ED28_04210, A0A443IGQ1)
  (6S)-5-methyl-5,6,7,8-tetrahydrofolate + NAD(+) = (6R)-5,10-methylene-5,6,7,8-tetrahydrofolate + NADH + H(+) [RHEA:19821]
Member: methylenetetrahydrofolate dehydrogenase (NADP(+)) (EC 1.5.1.5); methenyltetrahydrofolate cyclohydrolase (EC 3.5.4.9). Genes: folD (ED28_17930, A0A443IA13)
  (6R)-5,10-methylene-5,6,7,8-tetrahydrofolate + NADP(+) = (6R)-5,10-methenyltetrahydrofolate + NADPH [RHEA:22812]
  (6R)-5,10-methenyltetrahydrofolate + H2O = (6R)-10-formyltetrahydrofolate + H(+) [RHEA:23700]
